Organism: Cyanidioschyzon merolae
Source: MapMan bin assignment (Mercator4 X4, Ensembl Plants 39)

Genes assigned to this bin (1):
- CYME_CMJ161C (hypothetical protein)

MapMan bin: RNA processing > RNA modification > rRNA/tRNA methylation > TRM11-TRM112 tRNA guanosine-methyltransferase complex > TRM112 component
Identifier: 16.7.7.10.2
Parent bin: RNA processing > RNA modification > rRNA/tRNA methylation > TRM11-TRM112 tRNA guanosine-methyltransferase complex
